Sulfate assimilation in Protomyces lactucae-debilis

Class: Sulfur metabolism. Proteins placed by automatic annotation (unreviewed entries).

Member: adenylyl-sulfate kinase (EC 2.7.1.25); sulfate adenylyltransferase (EC 2.7.7.4). Genes: MET3 (BCR37DRAFT_202764, A0A1Y2ESR6)
  adenosine 5'-phosphosulfate + ATP = 3'-phosphoadenylyl sulfate + ADP + H(+) [RHEA:24152]
  sulfate + ATP + H(+) = adenosine 5'-phosphosulfate + diphosphate [RHEA:18133]
